RNA processing > RNA modification > mRNA methylation > adenosine N6-methylation > adenosine N6-methyltransferase complex > regulatory component VIR
Tarenaya hassleriana, MapMan bin assignment (PLAZA 5.0)

Identifier: 16.5.8.1.1.4
Parent bin: RNA processing > RNA modification > mRNA methylation > adenosine N6-methylation > adenosine N6-methyltransferase complex

Genes assigned to this bin (1):
- THA.LOC104816640
